Biotin biosynthesis in Legionella waltersii

Class: Cofactor biosynthesis. Proteins placed by automatic annotation (unreviewed entries).

Sub-pathway: 7,8-diaminononanoate from 8-amino-7-oxononanoate (SAM route)
Step 1 of 1: adenosylmethionine--8-amino-7-oxononanoate transaminase (EC 2.6.1.62). Genes: bioA (Lwal_3165, A0A0W1A1B5)
  (8S)-8-amino-7-oxononanoate + S-adenosyl-L-methionine = S-adenosyl-4-methylsulfanyl-2-oxobutanoate + (7R,8S)-7,8-diammoniononanoate [RHEA:16861]

Sub-pathway: biotin from 7,8-diaminononanoate
Step 1 of 2: dethiobiotin synthase (EC 6.3.3.3). Genes: bioD (Lwal_3161, A0A0W1A1W1)
  (7R,8S)-7,8-diammoniononanoate + CO2 + ATP = (4R,5S)-dethiobiotin + ADP + phosphate + 3 H(+) [RHEA:15805]
Step 2 of 2: biotin synthase (EC 2.8.1.6). Genes: bioB (Lwal_3164, A0A0W1A284)
  (4R,5S)-dethiobiotin + (sulfur carrier)-SH + 2 reduced [2Fe-2S]-[ferredoxin] + 2 S-adenosyl-L-methionine = (sulfur carrier)-H + biotin + 2 5'-deoxyadenosine + 2 L-methionine + 2 oxidized [2Fe-2S]-[ferredoxin] [RHEA:22060]

Not placed at a step:
Member: malonyl-[acyl-carrier protein] O-methyltransferase (EC 2.1.1.197). Genes: bioC (Lwal_1197, A0A0W1AGW3)
  malonyl-[ACP] + S-adenosyl-L-methionine = malonyl-[ACP] methyl ester + S-adenosyl-L-homocysteine [RHEA:17105]
Member: pimeloyl-[acyl-carrier protein] methyl ester esterase (EC 3.1.1.85). Genes: bioH (Lwal_3162, A0A0W1A175)
  6-carboxyhexanoyl-[ACP] methyl ester + H2O = 6-carboxyhexanoyl-[ACP] + methanol + H(+) [RHEA:42700]
